Organism: Glycine max
Source: MapMan bin assignment (PLAZA 5.0)

Genes assigned to this bin (2):
- LOC100794637 (gamma-secretase subunit APH1-like)
- LOC100783660 (gamma-secretase subunit APH1-like)

MapMan bin: Protein modification > targeting peptide maturation > endomembrane system > gamma secretase complex > component APH1
Identifier: 18.11.1.5.4
Parent bin: Protein modification > targeting peptide maturation > endomembrane system > gamma secretase complex
